# Fructose and mannose metabolism - Occallatibacter riparius
KEGG pathway orp00051
Organism: Occallatibacter riparius (Prokaryotes > Bacteria > Acidobacteriota > Occallatibacter)
Genes are placed on KEGG's reference pathway by orthology. The organism may not use every step.
Only part of this genome's gene assignments is listed here.
Class: Metabolism > Carbohydrate metabolism

Reactions:
  D-Mannose 1-phosphate => GDP-mannose. GTP + D-Mannose 1-phosphate <=> Diphosphate + GDP-mannose (R00885, EC 2.7.7.13). Catalysed by mannose-1-phosphate guanylyltransferase: MOP44_07005.
  D-Fructose 6-phosphate => D-Fructose 1,6-bisphosphate. ATP + D-Fructose 6-phosphate <=> ADP + D-Fructose 1,6-bisphosphate (R00756, EC 2.7.1.11). Catalysed by ATP-dependent phosphofructokinase / diphosphate-dependent phosphofructokinase: MOP44_23765.
  D-Fructose 6-phosphate <=> D-Fructose 1,6-bisphosphate. Diphosphate + D-Fructose 6-phosphate <=> Orthophosphate + D-Fructose 1,6-bisphosphate (R00764, EC 2.7.1.90). Catalysed by ATP-dependent phosphofructokinase / diphosphate-dependent phosphofructokinase: MOP44_23765.
  D-Glyceraldehyde 3-phosphate <=> Glycerone phosphate (R01015, EC 5.3.1.1). Catalysed by triosephosphate isomerase (TIM): tpiA (MOP44_19150).
  D-Sorbitol => alpha-D-Glucose. D-Sorbitol + Oxygen <=> alpha-D-Glucose + Hydrogen peroxide (R11620, EC 1.1.3.41). Catalysed by alditol oxidase: MOP44_09445.
  D-Allose 6-phosphate <=> D-Allulose 6-phosphate (R09030, EC 5.3.1.6). Catalysed by ribose 5-phosphate isomerase B: rpiB (MOP44_05955).
  alpha-L-Fucopyranose <=> beta-L-Fucopyranose (R10764, EC 5.1.3.29). Catalysed by L-fucose mutarotase: fucU (MOP44_15080).
